One subsystem of EMBL GEMs Bartonella bovis 91 4, a genome-scale metabolic model of Bartonella bovis 91 4: 9 reactions.
The model file names no subsystems; reactions are grouped by the subsystem or pathway that their identifiers have in BiGG, VMH, KEGG or MetaCyc, so a group may be only a fragment of its pathway.

1. FASm220
   3 H+ + (S)-Methylmalonyl-CoA + 2 NADPH + Arachidic acid → CO2 + CoA + H2O + 2 NADP+ + Methyl behenic acid  (cytosol)

2. FASm240
   3 H+ + (S)-Methylmalonyl-CoA + 2 NADPH + Methyl behenic acid → CO2 + CoA + H2O + 2 NADP+ + Dimethyl lignoceric acid  (cytosol)

3. FASm260
   3 H+ + (S)-Methylmalonyl-CoA + 2 NADPH + Dimethyl lignoceric acid → CO2 + CoA + H2O + 2 NADP+ + Tri-methyl hexacosanoate  (cytosol)

4. FASm280
   3 H+ + (S)-Methylmalonyl-CoA + 2 NADPH + Tri-methyl hexacosanoate → CO2 + CoA + H2O + 2 NADP+ + Tetra-methyl octacosanoate  (cytosol)

5. PDIMAS
   2 H+ + 2 Tetra-methyl octacosanoate + Phthiocerol A → 2 H2O + Phthiocerol dimycocerosate A (Mtb)  (cytosol)

6. PREPTHS
   14 H+ + 2 Malonyl-CoA + 2 (S)-Methylmalonyl-CoA + 10 NADPH + Eicosanoyl-ACP (n-C20:0) → 2 CO2 + 4 CoA + 5 H2O + 10 NADP+ + Phthiocerol precursor bound ACP  (cytosol)

7. PREPHACPH
   H2O + Phthiocerol precursor bound ACP → Acyl carrier protein + H+ + Phthiocerol precursor  (cytosol)

8. PHTHDLS
   H+ + Phthiocerol precursor → CO2 + Phthiodolone  (cytosol)

9. PHTHS
   S-Adenosyl-L-methionine + NADPH + Phthiodolone → S-Adenosyl-L-homocysteine + NADP+ + Phthiocerol A  (cytosol)

Subsystem: Membrane Metabolism